Tetrahydrofolate biosynthesis in Pseudomonas kuykendallii

Class: Cofactor biosynthesis. Proteins placed by automatic annotation (unreviewed entries).

Sub-pathway: 2-amino-4-hydroxy-6-hydroxymethyl-7,8-dihydropteridine diphosphate from 7,8-dihydroneopterin triphosphate
Step 3 of 4: dihydroneopterin aldolase (EC 4.1.2.25); 7,8-dihydroneopterin epimerase (EC 5.1.99.8). Genes: SAMN05216287_0978 (A0A1H2TG97)
  7,8-dihydroneopterin = 6-hydroxymethyl-7,8-dihydropterin + glycolaldehyde [RHEA:10540]
  7,8-dihydroneopterin = 7,8-dihydromonapterin [RHEA:45328]

Sub-pathway: 7,8-dihydrofolate from 2-amino-4-hydroxy-6-hydroxymethyl-7,8-dihydropteridine diphosphate and 4-aminobenzoate
Step 1 of 2: dihydropteroate synthase (EC 2.5.1.15). Genes: SAMN05216287_0060 (A0A1H2QID4)
  (7,8-dihydropterin-6-yl)methyl diphosphate + 4-aminobenzoate = 7,8-dihydropteroate + diphosphate [RHEA:19949]
Step 2 of 2: tetrahydrofolate synthase (EC 6.3.2.17); dihydrofolate synthase (EC 6.3.2.12). Genes: SAMN05216287_3229 (A0A1H3CEW9)
  (6S)-5,6,7,8-tetrahydrofolyl-(gamma-L-Glu)(n) + L-glutamate + ATP = (6S)-5,6,7,8-tetrahydrofolyl-(gamma-L-Glu)(n+1) + ADP + phosphate + H(+) [RHEA:10580]
  7,8-dihydropteroate + L-glutamate + ATP = 7,8-dihydrofolate + ADP + phosphate + H(+) [RHEA:23584]
  10-formyltetrahydrofolyl-(gamma-L-Glu)(n) + L-glutamate + ATP = 10-formyltetrahydrofolyl-(gamma-L-Glu)(n+1) + ADP + phosphate + H(+) [RHEA:51904]
  (6R)-5,10-methylenetetrahydrofolyl-(gamma-L-Glu)(n) + L-glutamate + ATP = (6R)-5,10-methylenetetrahydrofolyl-(gamma-L-Glu)(n+1) + ADP + phosphate + H(+) [RHEA:51912]

Sub-pathway: 5,6,7,8-tetrahydrofolate from 7,8-dihydrofolate
Step 1 of 1: dihydrofolate reductase (EC 1.5.1.3). Genes: SAMN05216287_0433 (A0A1H2RQV4)
  (6S)-5,6,7,8-tetrahydrofolate + NADP(+) = 7,8-dihydrofolate + NADPH + H(+) [RHEA:15009]

Not placed at a step:
Other members. Genes: SAMN05216287_0035 (A0A1H2QFC2), SAMN05216287_0979 (A0A1H2TGD6)
